Urate degradation in Juglans regia

Class: Purine metabolism. Proteins placed by automatic annotation (unreviewed entries).

Sub-pathway: (S)-allantoin from urate
Step 1 of 3: factor independent urate hydroxylase (EC 1.7.3.3). Genes: LOC109002171 (A0A2I4FUN1)
  urate + O2 + H2O = 5-hydroxyisourate + H2O2 [RHEA:21368]
